Regulon: LOC104812746 targets
Species: Tarenaya hassleriana
Database: PlantRegMap
Product: NAC domain-containing protein 86
Method: promoter motif matches that lie in conserved elements or pass the FunTFBS conservation filter

Targets with a functional binding site (FunTFBS) (58):
LOC104824384 LOC104802031 LOC104801492 LOC104820197 LOC104812819 LOC104800626 LOC104826970 LOC104803252 LOC104798768 LOC104807325 LOC104801668 LOC104807345 LOC104824630 LOC104822746 LOC104822868 LOC104823198 LOC104822039 LOC104806561 LOC104798998 LOC104816014 LOC104825641 LOC104818531 LOC104801667 LOC104814701 LOC104817607
LOC104818853 LOC104814298 LOC104827699 LOC104810868 LOC104815236 LOC104805539 LOC104810884 LOC104799460 LOC104822744 LOC104803734 LOC104816589 LOC104822698 LOC104798487 LOC104814297 LOC104827498 LOC104810751 LOC104815659 LOC104816801 LOC104811534 LOC104810883 LOC104815793 LOC104820184 LOC104824697 LOC104800081 LOC104799367
LOC104800349 LOC104809215 LOC104816443 LOC104825063 LOC104817469 LOC104806638 LOC104826993 LOC104817751

Targets with a motif in a conserved element (120):
LOC104798570, LOC104798927, LOC104799156, LOC104799180, LOC104799340, LOC104800043, LOC104801056, LOC104801058, LOC104801063, LOC104801064, LOC104801159, LOC104801745, LOC104801861, LOC104801918, LOC104801976, LOC104802237, LOC104802406, LOC104802601, LOC104802698, LOC104803100, LOC104803115, LOC104803387, LOC104803603, LOC104803909, LOC104804185,
LOC104804197, LOC104804397, LOC104804398, LOC104805059, LOC104805180, LOC104805792, LOC104805793, LOC104805810, LOC104806256, LOC104806295, LOC104806298, LOC104806350, LOC104806509, LOC104806714, LOC104806920, LOC104807052, LOC104807168, LOC104807538, LOC104807605, LOC104807759, LOC104807991, LOC104808253, LOC104808640, LOC104809530, LOC104809589,
LOC104810124, LOC104810403, LOC104810653, LOC104810750, LOC104810848, LOC104810953, LOC104811029, LOC104811090, LOC104811492, LOC104811664, LOC104812188, LOC104812299, LOC104812323, LOC104812771, LOC104812880, LOC104813076, LOC104813308, LOC104813773, LOC104813903, LOC104814193, LOC104814351, LOC104815105, LOC104815580, LOC104815607, LOC104815920,
LOC104816426, LOC104816546, LOC104817095, LOC104817151, LOC104817154, LOC104817280, LOC104817432, LOC104817659, LOC104817661, LOC104817720, LOC104818228, LOC104818456, LOC104819072, LOC104819127, LOC104819596, LOC104819774, LOC104820054, LOC104820573, LOC104821150, LOC104822176, LOC104822377, LOC104822705, LOC104823266, LOC104823642, LOC104823835,
LOC104824138, LOC104824188, LOC104824252, LOC104824273, LOC104824509, LOC104824844, LOC104825089, LOC104825091, LOC104825359, LOC104825865, LOC104826187, LOC104826333, LOC104826469, LOC104826675, LOC104826827, LOC104827011, LOC104827261, LOC104827756, TRNAE-CUC, TRNAK-CUU
